Methylglyoxal degradation in Stachybotrys chartarum IBT 7711

Class: Secondary metabolite metabolism. Proteins placed by automatic annotation (unreviewed entries).

Sub-pathway: (R)-lactate from methylglyoxal
Step 1 of 2: lactoylglutathione lyase (EC 4.4.1.5). Genes: S7711_04906 (A0A084AUZ4)
  (R)-S-lactoylglutathione = methylglyoxal + glutathione [RHEA:19069]
Step 2 of 2: hydroxyacylglutathione hydrolase (EC 3.1.2.6). Genes: S7711_10175 (A0A084AF17)
  an S-(2-hydroxyacyl)glutathione + H2O = a 2-hydroxy carboxylate + glutathione + H(+) [RHEA:21864]
